One subsystem of AGORA2 Clostridiales sp 1 7 47FAA, a genome-scale metabolic model of Clostridiales sp 1 7 47FAA, version 2.01: 6 reactions and 9 genes.

reaction | equation | compartment | EC | gene rule | PMID
N-acetylglutamate synthase | Acetyl-CoA + L-glutamate -> N-acetyl-L-glutamate(2-) + CoA + H+ | cytosol | 2.3.1.1 | 457421.5.3485_2.peg or 457421.5.3486_19_1.peg or 457421.5.3486_19_1.peg | -
Acetylornithine deacetylase, reversible | N(2)-acetyl-L-ornithine + H2O <-> Acetate + Ornithine | cytosol | 3.5.1.14, 3.5.1.16 | 457421.5.3488_8.peg | -
ornithine carbamoyltransferase | Carbamoyl phosphate + Ornithine <-> L-citrulline + H+ + phosphate | cytosol | 2.1.3.3 | 457421.5.2626_21.peg or 457421.5.3211_21.peg or 457421.5.4642_21.peg or 457421.5.98_21.peg | -
Ornithine Decarboxylase | H+ + Ornithine -> CO2 + Putrescine | cytosol | 4.1.1.17 | 457421.5.peg.5788 | -
N-acetyl-g-glutamyl-phosphate reductase | 2-acetamido-5-oxopentanoate + NADP+ + phosphate <-> N-acetyl-L-gamma-glutamyl phosphate(3-) + H+ + NADPH | cytosol | 1.2.1.38 | 457421.5.3487_5.peg | -
L-Glutamate 5-Semialdehyde Dehydratase (Spontaneous) | L-Glutamate 5-semialdehyde -> 1-Pyrroline-5-carboxylate + H2O + H+ | cytosol | - | - | -

Genes: 457421.5.3485_2.peg, 457421.5.3486_19_1.peg, 457421.5.3488_8.peg, 457421.5.3487_5.peg, 457421.5.2626_21.peg, 457421.5.3211_21.peg, 457421.5.4642_21.peg, 457421.5.98_21.peg, 457421.5.peg.5788

Subsystem: Urea cycle